Lipoprotein biosynthesis (diacylglyceryl transfer) in Thiocapsa roseopersicina

Class: Protein modification. Proteins placed by automatic annotation (unreviewed entries).

Member: phosphatidylglycerol--prolipoprotein diacylglyceryl transferase (EC 2.5.1.145). Genes: lgt (SAMN05421783_10139, A0A1H2Q1N5)
  L-cysteinyl-[prolipoprotein] + a 1,2-diacyl-sn-glycero-3-phospho-(1'-sn-glycerol) = an S-1,2-diacyl-sn-glyceryl-L-cysteinyl-[prolipoprotein] + sn-glycerol 1-phosphate + H(+) [RHEA:56712]
